Organism: Xenopus tropicalis

Ligands in cell-cell communication lists:
1. fn1: listed by ConnectomeDB2025; inferred from the human pair; PMID 11956183
2. hspg2: listed by ConnectomeDB2025; inferred from the human pair; PMID 11956183
3. nid2: listed by ConnectomeDB2025; inferred from the human pair; PMID 11956183

Receptor: col13a1